ABC transporters - Pseudomonas fortuita
KEGG pathway pfou02010
Organism: Pseudomonas fortuita (Prokaryotes > Bacteria > other Gammaproteobacteria > Pseudomonas)
The steps and any description are KEGG's general ones. This genome's genes are matched to them by orthology.
Class: Environmental Information Processing > Membrane transport

Interactions and regulation (reference wiring, genes placed by orthology)
- Sulfate/Thiosulfate is linked to the complex of OZ911_27620 [cysA] + cysW + cysT + OZ911_20530 [cysP] (relation type not given).
- Orthophosphate is linked to the complex of pstB + pstA + pstC/OZ911_28400 [pstC] + pstS/OZ911_17595 [pstS]/OZ911_28405 [pstS] (relation type not given).
- L-Glutamine is linked to OZ911_14050 [glnQ] (relation type not given).
- Orthophosphoric monoester is linked to the complex of phnC/OZ911_04240 [phnC] + phnE/OZ911_04245 [phnE] + phnD/OZ911_04235 [phnD] (relation type not given).
- Lipopolysaccharide is linked to the complex of OZ911_06485 [wzt] + OZ911_06480 [wzm] (relation type not given).
- Taurine is linked to the complex of tauB + tauC + tauA (relation type not given).
- Alkanesulfonate is linked to the complex of ssuB group (ssuB, OZ911_00905 [ssuB], OZ911_01105 [ssuB], OZ911_01120 [ssuB], OZ911_10450 [ssuB]) + ssuC group (ssuC, OZ911_00910 [ssuC], OZ911_01100 [ssuC], OZ911_01125 [ssuC], OZ911_10455 [ssuC], OZ911_10460 [ssuC]) + OZ911_00900 [ssuA] group (OZ911_00900 [ssuA], OZ911_01095 [ssuA], OZ911_01130 [ssuA], OZ911_01275 [ssuA], OZ911_10000 [ssuA], OZ911_10005 [ssuA], OZ911_10565 [ssuA], OZ911_13555 [ssuA], OZ911_13730 [ssuA], OZ911_15795 [ssuA]) (relation type not given).
- L-Glutamate/L-Aspartate is linked to the complex of OZ911_22820 [gltL] + OZ911_22810 [gltJ] + OZ911_22815 [gltK] + OZ911_22805 [gltI] (relation type not given).
- Spermidine/Putrescine is linked to the complex of OZ911_12745 [potA] + OZ911_12735 [potB] + OZ911_12740 [potC] + OZ911_12730 [potD] (relation type not given).
- Fe3+ is linked to the complex of OZ911_22770 [afuC]/OZ911_27325 [afuC] + OZ911_26090 [afuB]/OZ911_27320 [afuB]/OZ911_27755 [afuB] + OZ911_26085 [afuA]/OZ911_27315 [afuA]/OZ911_27760 [afuA] (relation type not given).
- Molybdate is linked to the complex of modC + modB + modA (relation type not given).
- L-Cystine is linked to the complex of tcyN + tcyL + tcyJ/OZ911_27530 [tcyA] (relation type not given).
- L-Amino acid is linked to the complex of OZ911_13955 [aapP]/OZ911_23875 [aapP] + OZ911_23880 [aapM] + OZ911_23885 [aapQ] + OZ911_23890 [aapJ] (relation type not given).
- Lipoprotein is linked to the complex of lolD + OZ911_08165 [lolC_E_F]/OZ911_08175 [lolC_E_F] (relation type not given).
- Putrescine is linked to the complex of OZ911_27665 [potI] + potA + OZ911_04485 [potF] group (OZ911_04485 [potF], OZ911_09180 [potF], OZ911_15015 [potF], OZ911_17020 [potF], OZ911_24320 [potF], OZ911_27680 [potF], OZ911_27685 [potF], OZ911_28465 [potF]) + OZ911_27670 [potH] (relation type not given).
- L-Arginine/L-Ornithine is linked to the complex of OZ911_21180 [aotP] + OZ911_21190 [aotQ] + OZ911_21185 [aotM] + OZ911_21195 [aotJ] (relation type not given).
- Lipopolysaccharide is linked to the complex of lptB + lptG + lptF (relation type not given).
- Heme is linked to the complex of ccmA + ccmB + OZ911_20630 [ccmC] (relation type not given).
- Maltose/Maltodextrin is linked to ugpC (relation type not given).
- Betaine/Choline/L-Proline is linked to the complex of choV/OZ911_16610 [proV] + choW/OZ911_15960 [proW]/OZ911_16605 [proW] + choX group (choX, proX, OZ911_01595 [proX], OZ911_06295 [proX], OZ911_15955 [proX]) (relation type not given).
- Betaine/Choline/L-Proline is linked to the complex of OZ911_04460 [opuA] + OZ911_04465 [opuBD]/OZ911_04475 [opuBD] + OZ911_04470 [opuC] (relation type not given).
- Galactose oligosaccharide/Cyclomaltodextrin/Maltodextrin is linked to ugpC (relation type not given).
- L-Lysine/L-Arginine/L-Ornithine is linked to the complex of OZ911_01500 [putative lysine/arginine/ornithine/histidine/octopine transport system permease protein] + OZ911_01510 [putative lysine/arginine/ornithine/histidine/octopine transport system ATP-binding protein] + OZ911_01495 [putative lysine/arginine/ornithine/histidine/octopine transport system permease protein] + OZ911_01505 [putative lysine/arginine/ornithine/histidine/octopine transport system substrate-binding protein] (relation type not given).
- L-Valine/L-Leucine/L-Isoleucine is linked to the complex of OZ911_17140 [livF]/OZ911_22500 [livF]/OZ911_25985 [livF] + livG/OZ911_17145 [livG]/OZ911_25990 [livG] + livM/OZ911_17150 [livM]/OZ911_22490 [livM] + livH/OZ911_17155 [livH]/OZ911_26000 [livH] + OZ911_17160 [livK]/OZ911_22480 [livK]/OZ911_26005 [livK] (relation type not given).
- Melibiose/Raffinose/Isomaltotriose is linked to ugpC (relation type not given).
- Mannitol/D-Sorbitol is linked to ugpC (relation type not given).
- D-Methionine is linked to the complex of OZ911_00575 [metN]/OZ911_01190 [metN] + OZ911_00570 [metI]/OZ911_01185 [metI] + OZ911_00565 [metQ]/OZ911_01195 [metQ]/OZ911_27590 [metQ] (relation type not given).
- Urea is linked to the complex of urtE + urtD + urtC + urtB + urtA (relation type not given).
- Sucrose/Maltose/alpha,alpha-Trehalose is linked to ugpC (relation type not given).
- Dipeptide/Heme/5-Aminolevulinate is linked to the complex of OZ911_04510 [dppF] + OZ911_04515 [dppD] + OZ911_04520 [dppC] + OZ911_04525 [dppB] + OZ911_04530 [dppA] group (OZ911_04530 [dppA], OZ911_04540 [dppA], OZ911_04545 [dppA], OZ911_28195 [dppA]) (relation type not given).
- Cellobiose is linked to ugpC (relation type not given).
- alpha-1,5-L-Arabinobiose/alpha-1,5-L-Arabinotriose/alpha-1,5-L-Arabinotetraose is linked to ugpC (relation type not given).
- Chitobiose is linked to ugpC (relation type not given).
- Phospholipid is linked to the complex of OZ911_00715 [mlaF]/OZ911_04725 [mlaF] + mlaE/OZ911_00720 [mlaE] + OZ911_04740 [mlaC] + mlaD/OZ911_00710 [mlaD] + OZ911_04745 [mlaB] (relation type not given).
- Vitamin B12 is linked to OZ911_02850 [btuF] (relation type not given).
- D-Glucose/D-Mannose is linked to the complex of ugpC + OZ911_04995 [gtsC] + OZ911_04990 [gtsB] + OZ911_04985 [gtsA] (relation type not given).
- Zinc cation is linked to the complex of znuC/OZ911_17495 [znuC] + znuB/OZ911_17500 [znuB] + OZ911_00605 [znuA]/OZ911_17490 [znuA] (relation type not given).
- AI-2/D-Ribose/D-Xylose is linked to the complex of OZ911_18450 [rbsA] + OZ911_18445 [rbsC] + OZ911_18455 [rbsB] (relation type not given).

Genes
- OZ911_20530: sulfate ABC transporter substrate-binding protein [K02048]
- OZ911_27635: sulfate ABC transporter substrate-binding protein [K23163]
- cysT (OZ911_27630): (GenBank) sulfate ABC transporter permease subunit CysT [K02046]
- cysW (OZ911_27625): (GenBank) sulfate ABC transporter permease subunit CysW [K02047]
- OZ911_27620: sulfate ABC transporter ATP-binding protein [K02045; EC 7.3.2.3]
- tauA (OZ911_01255): (GenBank) taurine ABC transporter substrate-binding protein [K15551]
- tauC (OZ911_01245): (GenBank) taurine ABC transporter permease TauC [K15552]
- tauB (OZ911_01250): (GenBank) taurine ABC transporter ATP-binding subunit [K10831; EC 7.6.2.7]
- OZ911_00900: ABC transporter substrate-binding protein [K15553]
- OZ911_01095: ABC transporter substrate-binding protein [K15553]
- OZ911_01130: ABC transporter substrate-binding protein [K15553]
- OZ911_01275: sulfonate ABC transporter substrate-binding protein [K15553]
- OZ911_10000: ABC transporter substrate-binding protein [K15553]
- OZ911_10005: aliphatic sulfonate ABC transporter substrate-binding protein [K15553]
- OZ911_10565: ABC transporter substrate-binding protein [K15553]
- OZ911_13555: ABC transporter substrate-binding protein [K15553]
- OZ911_13730: aliphatic sulfonate ABC transporter substrate-binding protein [K15553]
- OZ911_15795: aliphatic sulfonate ABC transporter substrate-binding protein [K15553]
- OZ911_00910: ABC transporter permease [K15554]
- OZ911_01100: ABC transporter permease [K15554]
- OZ911_01125: ABC transporter permease [K15554]
- ssuC (OZ911_01285): (GenBank) aliphatic sulfonate ABC transporter permease SsuC [K15554]
- OZ911_10455: ABC transporter permease [K15554]
- OZ911_10460: ABC transporter permease [K15554]
- OZ911_00905: ABC transporter ATP-binding protein [K15555; EC 7.6.2.14]
- OZ911_01105: ABC transporter ATP-binding protein [K15555; EC 7.6.2.14]
- OZ911_01120: ABC transporter ATP-binding protein [K15555; EC 7.6.2.14]
- ssuB (OZ911_01290): (GenBank) aliphatic sulfonates ABC transporter ATP-binding protein [K15555; EC 7.6.2.14]
- OZ911_10450: ABC transporter ATP-binding protein [K15555; EC 7.6.2.14]
- modA (OZ911_18680): (GenBank) molybdate ABC transporter substrate-binding protein [K02020]
- modB (OZ911_18685): (GenBank) molybdate ABC transporter permease subunit [K02018]
- modC (OZ911_18690): (GenBank) molybdenum ABC transporter ATP-binding protein [K02017; EC 7.3.2.5]
- OZ911_26085: extracellular solute-binding protein [K02012]
- OZ911_27315: putative 2-aminoethylphosphonate ABC transporter substrate-binding protein [K02012]
- OZ911_27760: extracellular solute-binding protein [K02012]
- OZ911_26090: iron ABC transporter permease [K02011]
- OZ911_27320: putative 2-aminoethylphosphonate ABC transporter permease subunit [K02011]
- OZ911_27755: iron ABC transporter permease [K02011]
- OZ911_22770: ABC transporter ATP-binding protein [K02010; EC 7.2.2.7]
- OZ911_27325: putative 2-aminoethylphosphonate ABC transporter ATP-binding protein [K02010; EC 7.2.2.7]
- OZ911_12730: spermidine/putrescine ABC transporter substrate-binding protein [K11069]
- OZ911_12740: ABC transporter permease [K11070]
- OZ911_12735: ABC transporter permease [K11071]
- OZ911_12745: ABC transporter ATP-binding protein [K11072; EC 7.6.2.11]
- OZ911_04485: polyamine ABC transporter substrate-binding protein [K11073]
- OZ911_09180: polyamine ABC transporter substrate-binding protein [K11073]
- OZ911_15015: polyamine ABC transporter substrate-binding protein [K11073]
- OZ911_17020: polyamine ABC transporter substrate-binding protein [K11073]
- OZ911_24320: extracellular solute-binding protein [K11073]
- OZ911_27680: polyamine ABC transporter substrate-binding protein [K11073]
- OZ911_27685: polyamine ABC transporter substrate-binding protein [K11073]
- OZ911_28465: polyamine ABC transporter substrate-binding protein [K11073]
- OZ911_27665: ABC transporter permease subunit [K11074]
- OZ911_27670: ABC transporter permease subunit [K11075]
- potA (OZ911_27675): (GenBank) polyamine ABC transporter ATP-binding protein [K11076; EC 7.6.2.16]
- choX (OZ911_00360): (GenBank) choline ABC transporter substrate-binding protein [K02002]
- OZ911_01595: choline ABC transporter substrate-binding protein [K02002]
- choX (OZ911_01630): (GenBank) choline ABC transporter substrate-binding protein [K02002]
- OZ911_06295: glycine betaine ABC transporter substrate-binding protein [K02002]
- OZ911_15955: ABC transporter substrate-binding protein [K02002]
- proX (OZ911_16600): (GenBank) glycine betaine/L-proline ABC transporter substrate-binding protein ProX [K02002]
- choW (OZ911_01590): (GenBank) choline ABC transporter permease subunit [K02001]
- OZ911_15960: ABC transporter permease subunit [K02001]
- OZ911_16605: proline/glycine betaine ABC transporter permease [K02001]
- choV (OZ911_01585): (GenBank) choline ABC transporter ATP-binding protein [K02000; EC 7.6.2.9]
- OZ911_16610: glycine betaine/L-proline ABC transporter ATP-binding protein [K02000; EC 7.6.2.9]
- OZ911_04470: glycine betaine ABC transporter substrate-binding protein [K05845]
- OZ911_04465: ABC transporter permease [K05846]
- OZ911_04475: ABC transporter permease [K05846]
- OZ911_04460: ABC transporter ATP-binding protein [K05847; EC 7.6.2.9]
- ugpC (OZ911_05000): (GenBank) sn-glycerol-3-phosphate ABC transporter ATP-binding protein UgpC [K10112; EC 7.5.2.-]
- OZ911_04740: ABC transporter substrate-binding protein [K07323]
- OZ911_00710: MlaD family protein [K02067]
- mlaD (OZ911_04735): (GenBank) outer membrane lipid asymmetry maintenance protein MlaD [K02067]
- OZ911_00720: MlaE family lipid ABC transporter permease subunit [K02066]
- mlaE (OZ911_04730): (GenBank) lipid asymmetry maintenance ABC transporter permease subunit MlaE [K02066]
- OZ911_04745: STAS domain-containing protein [K07122]
- OZ911_00715: ATP-binding cassette domain-containing protein [K02065]
- OZ911_04725: ATP-binding cassette domain-containing protein [K02065]
- OZ911_04985: ABC transporter substrate-binding protein [K17315]
- OZ911_04990: sugar ABC transporter permease [K17316]
- OZ911_04995: carbohydrate ABC transporter permease [K17317]
- OZ911_18455: sugar ABC transporter substrate-binding protein [K10439]
- OZ911_18445: ABC transporter permease [K10440]
- OZ911_18450: sugar ABC transporter ATP-binding protein [K10441; EC 7.5.2.7]
- rbsD (OZ911_18430): (GenBank) D-ribose pyranase [K06726; EC 5.4.99.62]
- pstS (OZ911_11175): (GenBank) phosphate ABC transporter substrate-binding protein PstS [K02040]
- OZ911_17595: phosphate ABC transporter substrate-binding/OmpA family protein [K02040]
- OZ911_28405: phosphate ABC transporter substrate-binding protein PstS [K02040]
- pstC (OZ911_11180): (GenBank) phosphate ABC transporter permease subunit PstC [K02037]
- OZ911_28400: ABC transporter permease subunit [K02037]
- pstA (OZ911_11185): (GenBank) phosphate ABC transporter permease PstA [K02038]
- pstA (OZ911_28395): (GenBank) phosphate ABC transporter permease PstA [K02038]
- pstB (OZ911_11190): (GenBank) phosphate ABC transporter ATP-binding protein PstB [K02036; EC 7.3.2.1]
- pstB (OZ911_28390): (GenBank) phosphate ABC transporter ATP-binding protein PstB [K02036; EC 7.3.2.1]
- OZ911_04235: putative selenate ABC transporter substrate-binding protein [K02044]
- phnD (OZ911_10830): (GenBank) phosphonate ABC transporter substrate-binding protein [K02044]
- OZ911_04245: ABC transporter permease [K02042]
- phnE (OZ911_04250): (GenBank) phosphonate ABC transporter, permease protein PhnE [K02042]
- phnE (OZ911_10820): (GenBank) phosphonate ABC transporter, permease protein PhnE [K02042]
- OZ911_04240: ATP-binding cassette domain-containing protein [K02041; EC 7.3.2.2]
- phnC (OZ911_10825): (GenBank) phosphonate ABC transporter ATP-binding protein [K02041; EC 7.3.2.2]
- OZ911_14050: amino acid ABC transporter ATP-binding protein [K10038; EC 7.4.2.1]
- OZ911_22805: glutamate/aspartate ABC transporter substrate-binding protein [K10001]
- OZ911_22815: ABC transporter permease subunit [K10002]
- OZ911_22810: amino acid ABC transporter permease [K10003]
- OZ911_22820: amino acid ABC transporter ATP-binding protein [K10004; EC 7.4.2.1]
- OZ911_23890: amino acid ABC transporter substrate-binding protein [K09969]
- OZ911_23885: amino acid ABC transporter permease [K09970]
- OZ911_23880: amino acid ABC transporter permease [K09971]
- OZ911_13955: amino acid ABC transporter ATP-binding protein [K09972; EC 7.4.2.1]
- OZ911_23875: amino acid ABC transporter ATP-binding protein [K09972; EC 7.4.2.1]
- tcyJ (OZ911_01225): (GenBank) cystine ABC transporter substrate-binding protein [K02424]
- OZ911_27530: transporter substrate-binding domain-containing protein [K02424]
- tcyL (OZ911_01220): (GenBank) cystine ABC transporter permease [K10009]
- tcyN (OZ911_01215): (GenBank) L-cystine ABC transporter ATP-binding protein TcyN [K10010; EC 7.4.2.1]
- OZ911_21195: ABC transporter substrate-binding protein [K10022]
- OZ911_21185: ABC transporter permease [K10023]
- OZ911_21190: ABC transporter permease [K10024]
- OZ911_21180: ATP-binding cassette domain-containing protein [K10025; EC 7.4.2.1]
- OZ911_01505: ABC transporter substrate-binding protein [K23055]
- OZ911_01500: ABC transporter permease [K23056]
- OZ911_01495: ABC transporter permease [K23057]
- OZ911_01510: ABC transporter ATP-binding protein [K23058; EC 7.4.2.1]
- OZ911_17160: branched-chain amino acid ABC transporter substrate-binding protein [K01999]
- OZ911_22480: branched-chain amino acid ABC transporter substrate-binding protein [K01999]
- OZ911_26005: branched-chain amino acid ABC transporter substrate-binding protein [K01999]
- OZ911_17155: branched-chain amino acid ABC transporter permease [K01997]
- livH (OZ911_22485): (GenBank) high-affinity branched-chain amino acid ABC transporter permease LivH [K01997]
- OZ911_26000: branched-chain amino acid ABC transporter permease [K01997]
- OZ911_17150: ABC transporter ATP-binding protein [K01998]
- OZ911_22490: high-affinity branched-chain amino acid ABC transporter permease LivM [K01998]
- livM (OZ911_25995): (GenBank) high-affinity branched-chain amino acid ABC transporter permease LivM [K01998]
- OZ911_17145: ABC transporter ATP-binding protein [K01995]
- livG (OZ911_22495): (GenBank) high-affinity branched-chain amino acid ABC transporter ATP-binding protein LivG [K01995]
- OZ911_25990: ATP-binding cassette domain-containing protein [K01995]
- OZ911_17140: ABC transporter ATP-binding protein [K01996]
- OZ911_22500: ABC transporter ATP-binding protein [K01996]
- OZ911_25985: ABC transporter ATP-binding protein [K01996]
- OZ911_00565: MetQ/NlpA family ABC transporter substrate-binding protein [K02073]
- OZ911_01195: MetQ/NlpA family ABC transporter substrate-binding protein [K02073]
- OZ911_27590: MetQ/NlpA family ABC transporter substrate-binding protein [K02073]
- OZ911_00570: methionine ABC transporter permease [K02072]
- OZ911_01185: methionine ABC transporter permease [K02072]
- OZ911_00575: methionine ABC transporter ATP-binding protein [K02071]
- OZ911_01190: ATP-binding cassette domain-containing protein [K02071]
- urtA (OZ911_25875): (GenBank) urea ABC transporter substrate-binding protein [K11959]
- urtB (OZ911_25880): (GenBank) urea ABC transporter permease subunit UrtB [K11960]
- urtC (OZ911_25885): (GenBank) urea ABC transporter permease subunit UrtC [K11961]
- urtD (OZ911_25890): (GenBank) urea ABC transporter ATP-binding protein UrtD [K11962]
- urtE (OZ911_25895): (GenBank) urea ABC transporter ATP-binding subunit UrtE [K11963]
- OZ911_04530: ABC transporter substrate-binding protein [K12368]
- OZ911_04540: ABC transporter substrate-binding protein [K12368]
- OZ911_04545: ABC transporter substrate-binding protein [K12368]
- OZ911_28195: ABC transporter substrate-binding protein [K12368]
- OZ911_04525: ABC transporter permease subunit [K12369]
- OZ911_04520: ABC transporter permease subunit [K12370]
- OZ911_04515: ABC transporter ATP-binding protein [K12371]
- OZ911_04510: peptide ABC transporter ATP-binding protein [K12372]
- OZ911_15285: extracellular solute-binding protein [K13893]
- OZ911_19780: extracellular solute-binding protein [K13893]
- OZ911_19785: extracellular solute-binding protein [K13893]
- yejB (OZ911_15290): (GenBank) microcin C ABC transporter permease YejB [K13894]
- OZ911_19790: microcin C ABC transporter permease YejB [K13894]
- OZ911_15295: ABC transporter permease [K13895]
- OZ911_19795: ABC transporter permease [K13895]
- OZ911_19800: ABC transporter ATP-binding protein [K13896]
- OZ911_02850: cobalamin-binding protein [K06858]
- OZ911_00605: zinc ABC transporter substrate-binding protein [K09815]
- OZ911_17490: metal ABC transporter substrate-binding protein [K09815]
- znuB (OZ911_00590): (GenBank) zinc ABC transporter permease subunit ZnuB [K09816]
- OZ911_17500: metal ABC transporter permease [K09816]
- znuC (OZ911_00595): (GenBank) zinc ABC transporter ATP-binding protein ZnuC [K09817; EC 7.2.2.20]
- OZ911_17495: metal ABC transporter ATP-binding protein [K09817; EC 7.2.2.20]
- OZ911_06480: ABC transporter permease [K09690]
- OZ911_06485: ABC transporter ATP-binding protein [K09691; EC 7.5.2.14]
- OZ911_08165: lipoprotein-releasing ABC transporter permease subunit [K09808]
- OZ911_08175: lipoprotein-releasing ABC transporter permease subunit [K09808]
- lolD (OZ911_08170): (GenBank) lipoprotein-releasing ABC transporter ATP-binding protein LolD [K09810; EC 7.6.2.-]
- ccmD (OZ911_20625): (GenBank) heme exporter protein CcmD [K02196]
- OZ911_20630: heme ABC transporter permease [K02195]
- ccmB (OZ911_20635): (GenBank) heme exporter protein CcmB [K02194]
- ccmA (OZ911_20640): (GenBank) cytochrome c biogenesis heme-transporting ATPase CcmA [K02193; EC 7.6.2.5]
- lptF (OZ911_04835): (GenBank) LPS export ABC transporter permease LptF [K07091]
- lptG (OZ911_04840): (GenBank) LPS export ABC transporter permease LptG [K11720]
- lptB (OZ911_04700): (GenBank) LPS export ABC transporter ATP-binding protein [K06861; EC 7.5.2.5]
- ftsX (OZ911_27195): (GenBank) permease-like cell division protein FtsX [K09811]
- ftsE (OZ911_27200): (GenBank) cell division ATP-binding protein FtsE [K09812]
- msbA (OZ911_26315): (GenBank) lipid A export permease/ATP-binding protein MsbA [K11085; EC 7.5.2.6]
- OZ911_26035: ATP-binding cassette domain-containing protein [K24821]
- OZ911_11010: ABC transporter ATP-binding protein [K18893]
- OZ911_00880: type I secretion system permease/ATPase [K12541]
- OZ911_04130: type I secretion system permease/ATPase [K12541]
- OZ911_06595: type I secretion system permease/ATPase [K12536]
- OZ911_20095: MacB family efflux pump subunit [K05685; EC 7.6.2.-]
- OZ911_20130: cyclic peptide export ABC transporter [K06160]
- OZ911_09425: ABC transporter ATP-binding protein/permease [K02471]
